Organism: Physcomitrium patens
Source: MapMan bin assignment (PLAZA 5.0)

Genes assigned to this bin (1):
- LOC112287244 (pyrroline-5-carboxylate reductase)

MapMan bin: Amino acid metabolism > biosynthesis > glutamate family > glutamate-derived amino acids > proline > main pathway > pyrroline-5-carboxylate reductase
Identifier: 4.1.1.1.4.1.2
Parent bin: Amino acid metabolism > biosynthesis > glutamate family > glutamate-derived amino acids > proline > main pathway
